Cofactor and Prosthetic Group Biosynthesis in Clostridium homopropionicum DSM 5847
Subsystem of EMBL GEMs Clostridium homopropionicum DSM 5847, a genome-scale metabolic model of Clostridium homopropionicum DSM 5847. It holds 90 reactions and 89 genes.
The model file names no subsystems; reactions are grouped by the subsystem or pathway that their identifiers have in BiGG, VMH, KEGG or MetaCyc, so a group may be only a fragment of its pathway.

- Apoprotein + CoA -> Acyl carrier protein + H+ + Adenosine 3',5'-bisphosphate in the cytosol. Acyl-carrier protein synthase (EC 2.7.8.7), encoded by WP_052221268.1.
- Chorismate + L-Glutamine -> 4-amino-4-deoxychorismate + L-Glutamate in the cytosol. 4-amino-4-deoxychorismate synthase (EC 2.6.1.85), encoded by WP_052222823.1 and WP_052222824.1.
- 4-amino-4-deoxychorismate -> 4-Aminobenzoate + H+ + Pyruvate in the cytosol. 4-aminobenzoate synthase (EC 4.1.3.38), encoded by WP_052220656.1 or WP_052222825.1.
- 4-Aminobenzoate + 6-hydroxymethyl-dihydropterin pyrophosphate -> Dihydropteroate + Diphosphate in the cytosol. Dihydropteroate synthase (EC 2.5.1.15), encoded by WP_052220904.1.
- ATP + Dihydropteroate + L-Glutamate -> ADP + 7,8-Dihydrofolate + H+ + Phosphate in the cytosol. Dihydrofolate synthase (EC 6.3.2.17), encoded by WP_052221032.1.
- 7,8-Dihydrofolate + H+ + NADPH <-> NADP+ + 5,6,7,8-Tetrahydrofolate in the cytosol. Dihydrofolate reductase (EC 1.5.1.3), encoded by WP_052221356.1.
- Glyceraldehyde 3-phosphate + H+ + Pyruvate -> CO2 + 1-deoxy-D-xylulose 5-phosphate in the cytosol. 1-deoxy-D-xylulose 5-phosphate synthase (EC 2.2.1.7), encoded by WP_052220120.1.
- 1-deoxy-D-xylulose 5-phosphate + H+ + NADPH -> 2-C-methyl-D-erythritol 4-phosphate + NADP+ in the cytosol. 1-deoxy-D-xylulose reductoisomerase (EC 1.1.1.267), encoded by WP_052220057.1.
- 2-C-methyl-D-erythritol 4-phosphate + CTP + H+ -> 4-(cytidine 5'-diphospho)-2-C-methyl-D-erythritol + Diphosphate in the cytosol. 2-C-methyl-D-erythritol 4-phosphate cytidylyltransferase (EC 2.7.7.60), encoded by WP_052221544.1.
- 4-(cytidine 5'-diphospho)-2-C-methyl-D-erythritol + ATP -> 2-phospho-4-(cytidine 5'-diphospho)-2-C-methyl-D-erythritol + ADP + H+ in the cytosol. 4-(cytidine 5'-diphospho)-2-C-methyl-D-erythritol kinase (EC 2.7.1.148), encoded by WP_052222737.1.
- 2-phospho-4-(cytidine 5'-diphospho)-2-C-methyl-D-erythritol -> 2-C-methyl-D-erythritol 2,4-cyclodiphosphate + CMP in the cytosol. 2-C-methyl-D-erythritol 2,4-cyclodiphosphate synthase (EC 4.6.1.12), encoded by WP_052222925.1.
- 2-C-methyl-D-erythritol 2,4-cyclodiphosphate + NADH -> 1-hydroxy-2-methyl-2-(E)-butenyl 4-diphosphate + H2O + NAD+ in the cytosol. 2C-methyl-D-erythritol 2,4 cyclodiphosphate dehydratase, encoded by WP_052220058.1.
- H+ + 1-hydroxy-2-methyl-2-(E)-butenyl 4-diphosphate + NADH -> Dimethylallyl diphosphate + H2O + NAD+ in the cytosol. 1-hydroxy-2-methyl-2-(E)-butenyl 4-diphosphate reductase (dmpp) (EC 1.17.1.2), encoded by WP_052220094.1.
- Dimethylallyl diphosphate + Isopentenyl diphosphate -> Geranyl diphosphate + Diphosphate in the cytosol. Dimethylallyltranstransferase (EC 2.5.1.1), encoded by WP_052220309.1 or WP_052221154.1.
- Geranyl diphosphate + Isopentenyl diphosphate -> Farnesyl diphosphate + Diphosphate in the cytosol. Geranyltranstransferase (EC 2.5.1.10), encoded by WP_052220309.1 or WP_052221154.1.
- Farnesyl diphosphate + 5 Isopentenyl diphosphate -> All-trans-Octaprenyl diphosphate + 5 Diphosphate in the cytosol. Octaprenyl pyrophosphate synthase (EC 2.5.1.90), no gene assigned.
- 1,4-Dihydroxy-2-naphthoate + H+ + All-trans-Octaprenyl diphosphate -> 2-Demethylmenaquinol 8 + CO2 + Diphosphate in the cytosol. 1,4-dihydroxy-2-naphthoate octaprenyltransferase (EC 2.5.1.74), encoded by WP_052222973.1 and WP_052222974.1.
- 2-Demethylmenaquinol 8 + S-Adenosyl-L-methionine -> S-Adenosyl-L-homocysteine + H+ + Menaquinol 8 in the cytosol. S-adenosylmethione:2-demthylmenaquinole methyltransferase (menaquinone 8) (EC 2.1.1.163), encoded by WP_052221446.1 or WP_052221790.1 or WP_082204391.1.
- Farnesyl diphosphate + 8 Isopentenyl diphosphate -> 8 Diphosphate + Undecaprenyl diphosphate in the cytosol. Undecaprenyl diphosphate synthase (EC 2.5.1, 2.5.1.31, 2.5.1.), encoded by WP_052220054.1 or WP_052221740.1.
- Isopentenyl diphosphate <-> Dimethylallyl diphosphate in the cytosol. Isopentenyl-diphosphate D-isomerase (EC 5.3.3.2), encoded by WP_082204443.1.
- H+ + 1-hydroxy-2-methyl-2-(E)-butenyl 4-diphosphate + NADH -> H2O + Isopentenyl diphosphate + NAD+ in the cytosol. 1-hydroxy-2-methyl-2-(E)-butenyl 4-diphosphate reductase (ipdp) (EC 1.17.1.2), encoded by WP_052220094.1.
- 1-deoxy-D-xylulose 5-phosphate + NAD+ + O-Phospho-4-hydroxy-L-threonine -> CO2 + H+ + 2 H2O + NADH + Pyridoxine 5'-phosphate + Phosphate in the cytosol. Pyridoxine 5'-phosphate synthase, encoded by WP_082204467.1.
- H2O + Pyridoxine 5'-phosphate -> Phosphate + Pyridoxine in the cytosol. Pyridoxine 5-phosphate phosphatase (EC 3.1.3.74), encoded by WP_052220480.1.
- ATP + L-Cysteine + 1-deoxy-D-xylulose 5-phosphate + L-Tyrosine -> 4-Methyl-5-(2-phosphoethyl)-thiazole + L-Alanine + AMP + CO2 + H+ + H2O + Diphosphate + 4-Hydroxy-benzyl alcohol in the cytosol. Thiazole phosphate synthesis, encoded by WP_052221867.1 or WP_052222817.1 or WP_052222819.1 or (WP_052221058.1 and WP_052222745.1).
- 2-Methyl-4-amino-5-hydroxymethylpyrimidine diphosphate + 4-Methyl-5-(2-phosphoethyl)-thiazole + H+ -> Diphosphate + Thiamin monophosphate in the cytosol. Thiamine-phosphate diphosphorylase (EC 2.5.1.3), encoded by WP_052219803.1 or WP_052222820.1.
- ATP + Thiamin monophosphate -> ADP + Thiamine diphosphate in the cytosol. Thiamine-phosphate kinase (EC 2.7.4.16), encoded by WP_052222603.1.
- ATP + L-Glutamate + TRNA (Glu) -> AMP + L-Glutamyl-tRNA(Glu) + Diphosphate in the cytosol. Glutamyl-tRNA synthetase (EC 6.1.1.24), encoded by WP_052219686.1.
- L-Glutamyl-tRNA(Glu) + H+ + NADPH -> L-Glutamate 1-semialdehyde + NADP+ + TRNA (Glu) in the cytosol. Glutamyl-tRNA reductase (EC 1.2.1.70), encoded by WP_082204352.1.
- L-Glutamate 1-semialdehyde <-> 5-Amino-4-oxopentanoate in the cytosol. Glutamate-1-semialdehyde aminotransferase (EC 5.4.3.8), encoded by WP_052220424.1.
- 2 5-Amino-4-oxopentanoate -> H+ + 2 H2O + Porphobilinogen in the cytosol. Porphobilinogen synthase (EC 4.2.1.24), encoded by WP_052220425.1.
- H2O + 4 Porphobilinogen -> Hydroxymethylbilane + 4 Ammonium in the cytosol. Hydroxymethylbilane synthase (EC 4.3.1.8), encoded by WP_052220574.1.
- Hydroxymethylbilane -> H2O + Uroporphyrinogen III in the cytosol. Uroporphyrinogen-III synthase (EC 4.2.1.75), encoded by WP_052220426.1.
- 2 S-Adenosyl-L-methionine + Uroporphyrinogen III -> 2 S-Adenosyl-L-homocysteine + Dihydrosirohydrochlorin + H+ in the cytosol. Uroporphyrinogen methyltransferase (EC 2.1.1.107), encoded by WP_052220426.1 or WP_052220427.1.
- Dihydrosirohydrochlorin + NAD+ -> H+ + NADH + Sirohydrochlorin in the cytosol. Sirohydrochlorin dehydrogenase (NAD) (EC 1.3.1.76), encoded by WP_052220427.1.
- Fe2+ + Sirohydrochlorin -> 3 H+ + Siroheme in the cytosol. Sirohydrochlorin ferrochelatase (EC 4.99.1.4), encoded by WP_052220427.1.
- L-Glutamate + 2-Oxo-3-hydroxy-4-phosphobutanoate <-> 2-Oxoglutarate + O-Phospho-4-hydroxy-L-threonine in the cytosol. O-Phospho-4-hydroxy-L-threonine:2-oxoglutarate aminotransferase (EC 2.6.1.52), no gene assigned.
- H2O + O-Phospho-4-hydroxy-L-threonine -> 4-Hydroxy-L-threonine + Phosphate in the cytosol. 4-Hydroxy-L-threonine synthase (EC 4.2.3.1), encoded by WP_052220848.1.
- 4-Hydroxy-L-threonine + ATP -> ADP + H+ + O-Phospho-4-hydroxy-L-threonine in the cytosol. 4-Hydroxy-L-threonine kinase (EC 2.7.1), no gene assigned.
- 5-amino-1-(5-phospho-D-ribosyl)imidazole + H2O + NAD+ -> 4-Amino-2-methyl-5-phosphomethylpyrimidine + 2 Formate + 3 H+ + NADH in the cytosol. 4-amino-2-methyl-5-phosphomethylpyrimidine synthetase, encoded by WP_052221785.1.
- 4-Amino-2-methyl-5-phosphomethylpyrimidine + ATP -> 2-Methyl-4-amino-5-hydroxymethylpyrimidine diphosphate + ADP in the cytosol. Phosphomethylpyrimidine kinase (EC 2.7.4.7), encoded by WP_052219801.1.
- L-Aspartate + H+ -> Beta-Alanine + CO2 in the cytosol. Aspartate 1-decarboxylase (EC 4.1.1.15), encoded by WP_052221563.1.
- Beta-Alanine + ATP + (R)-Pantoate -> AMP + H+ + (R)-Pantothenate + Diphosphate in the cytosol. Pantothenate synthase (EC 6.3.2.1), encoded by WP_052221599.1.
- ATP + (R)-Pantothenate -> D-4'-Phosphopantothenate + ADP + H+ in the cytosol. Pantothenate kinase (EC 2.7.1.33), encoded by WP_052221826.1 or WP_052222289.1.
- D-4'-Phosphopantothenate + CTP + L-Cysteine -> N-((R)-4-Phosphopantothenoyl)-L-cysteine + CMP + H+ + Diphosphate in the cytosol. Phosphopantothenate-cysteine ligase (EC 6.3.2.5), encoded by WP_052220687.1.
- N-((R)-4-Phosphopantothenoyl)-L-cysteine + H+ -> CO2 + Pantetheine 4'-phosphate in the cytosol. Phosphopantothenoylcysteine decarboxylase (EC 4.1.1.36), encoded by WP_052220687.1.
- ATP + H+ + Pantetheine 4'-phosphate -> Dephospho-CoA + Diphosphate in the cytosol. Pantetheine-phosphate adenylyltransferase (EC 2.7.7.3), encoded by WP_052220704.1.
- ATP + Dephospho-CoA -> ADP + CoA + H+ in the cytosol. Dephospho-CoA kinase (EC 2.7.1.24), encoded by WP_052221028.1.
- L-Aspartate + O2 -> H+ + Hydrogen peroxide + Iminoaspartate in the cytosol. L-aspartate oxidase (EC 1.4.3.16), no gene assigned.
- Dihydroxyacetone phosphate + Iminoaspartate -> 2 H2O + Phosphate + Quinolinate in the cytosol. Quinolinate synthase (EC 2.5.1.72), encoded by WP_052222869.1.
- 2 H+ + 5-Phospho-alpha-D-ribose 1-diphosphate + Quinolinate -> CO2 + Nicotinate D-ribonucleotide + Diphosphate in the cytosol. Nicotinate-nucleotide diphosphorylase (carboxylating) (EC 2.4.2.19), encoded by WP_052222914.1.
- Dethiobiotin + 2 Sulfur <-> Biotin + Hydrogen sulfide in the cytosol. Biotin synthase (EC 2.8.1.6), encoded by WP_052219921.1.
- GTP + H2O -> Cyclic pyranopterin monophosphate + Diphosphate in the cytosol. Cyclic pyranopterin monophosphate synthase (EC 4.1.99.18), encoded by WP_052221714.1 and WP_052221715.1.
- Cyclic pyranopterin monophosphate + Cu2+ + 2 MoaD Protein with thiocarboxylate -> 5 H+ + 2 MoaD Protein with carboxylate + Molybdopterin in the cytosol. Molybdopterin synthase, encoded by WP_052221716.1 and WP_052221718.1.
- ATP + H+ + MoaD Protein with carboxylate -> MoaD Protein with bound AMP + Diphosphate in the cytosol. Molybdopterin synthase sulfurylase, encoded by WP_052219855.1 or WP_052221719.1.
- IscS with bound sulfur + MoaD Protein with bound AMP + NADH -> AMP + IscS sulfur acceptor protein + MoaD Protein with thiocarboxylate + NAD+ in the cytosol. MoaD sulfuration (nadh, assumed), encoded by WP_052220645.1 and WP_052221718.1.
- L-Cysteine + IscS sulfur acceptor protein -> L-Alanine + IscS with bound sulfur in the cytosol. ISC Cysteine desulfuration, encoded by WP_052220645.1.
- ATP + H+ + Molybdopterin -> Adenylated molybdopterin + Diphosphate in the cytosol. Molybdopterin adenylyltransferase (EC 2.7.7.75), encoded by WP_052221711.1.
- Molybdenum cofactor + Adenylated molybdopterin -> AMP + Bis-molybdenum cofactor + Cu2+ in the cytosol. Bis-molybdenum cofactor synthase, encoded by WP_052221712.1 or WP_052221713.1.
- Bis-molybdenum cofactor + GTP + H+ -> Bis-molybdopterin mono-guanine dinucleotide + Diphosphate in the cytosol. Bis-molybdopterin guanine dinucleotide synthase (single GDP), encoded by WP_052220416.1.
- Bis-molybdopterin mono-guanine dinucleotide + GTP + H+ -> Bis-molybdopterin guanine dinucleotide + Diphosphate in the cytosol. Bis-molybdopterin guanine dinucleotide synthase, encoded by WP_052220416.1.
- 2 H+ + Molybdate + Adenylated molybdopterin -> AMP + Cu2+ + H2O + Molybdenum cofactor in the cytosol. Molybdenum cofactor synthase, encoded by WP_052221712.1 or WP_052221713.1.
- D-Ribulose 5-phosphate -> 3,4-dihydroxy-2-butanone 4-phosphate + Formate + H+ in the cytosol. 3,4-Dihydroxy-2-butanone-4-phosphate synthase (EC 4.1.99.12), encoded by WP_052222182.1.
- 4-(1-D-Ribitylamino)-5-aminouracil + 3,4-dihydroxy-2-butanone 4-phosphate -> 6,7-Dimethyl-8-(1-D-ribityl)lumazine + 2 H2O + Phosphate in the cytosol. Riboflavin synthase (EC 2.5.1.78), encoded by WP_052222181.1.
- 2 6,7-Dimethyl-8-(1-D-ribityl)lumazine -> 4-(1-D-Ribitylamino)-5-aminouracil + Riboflavin in the cytosol. Riboflavin synthase (EC 2.5.1.9), no gene assigned.
- ATP + Riboflavin -> ADP + FMN + H+ in the cytosol. Riboflavin kinase (EC 2.7.1.26), encoded by WP_052220067.1.
- ATP + FMN + H+ -> FAD + Diphosphate in the cytosol. FMN adenylyltransferase (EC 2.7.7.2), encoded by WP_052220067.1.
- FMN + H+ + NADH -> Reduced FMN + NAD+ in the cytosol. FMN reductase (EC 1.5.1.42), encoded by WP_052222392.1.
- H+ + O-Succinylbenzoyl-CoA -> 1,4-dihydroxy-2-napthoyl-CoA + H2O in the cytosol. 1,4-dihydroxy-2-napthoyl-CoA synthase, no gene assigned.
- 1,4-dihydroxy-2-napthoyl-CoA + H2O -> CoA + 1,4-Dihydroxy-2-naphthoate + H+ in the cytosol. 1,4-dihydroxy-2-napthoyl-CoA thioesterase, encoded by WP_052222942.1.
- D-Erythrose 4-phosphate + H2O + NAD+ <-> 4-Phospho-D-erythronate + 2 H+ + NADH in the cytosol. Erythrose 4-phosphate dehydrogenase (EC 1.2.1.72), no gene assigned.
- 4-Phospho-D-erythronate + NAD+ <-> H+ + NADH + 2-Oxo-3-hydroxy-4-phosphobutanoate in the cytosol. Erythronate 4-phosphate (4per) dehydrogenase (EC 1.1.1.290), encoded by WP_052222920.1.
- Oxidized glutathione + H+ + NADPH <-> 2 Reduced glutathione + NADP+ in the cytosol. Glutathione oxidoreductase (EC 1.8.1.7), no gene assigned.
- GTP + H2O -> 2-Amino-4-hydroxy-6-(erythro-1,2,3-trihydroxypropyl)dihydropteridine triphosphate + Formate + H+ in the cytosol. GTP cyclohydrolase I (EC 3.5.4.16), encoded by WP_052220414.1 or WP_052222419.1.
- 2-Amino-4-hydroxy-6-(erythro-1,2,3-trihydroxypropyl)dihydropteridine triphosphate + H2O -> Dihydroneopterin monophosphate + H+ + Diphosphate in the cytosol. Dihydroneopterin triphosphate pyrophosphatase (EC 3.6.1.67), encoded by WP_052220784.1 or WP_052222251.1 or WP_052222888.1.
- Dihydroneopterin monophosphate + H2O -> Dihydroneopterin + Phosphate in the cytosol. Dihydroneopterin monophosphate dephosphorylase (EC 3.6.1.-), encoded by WP_052220447.1 or WP_052220784.1 or WP_052222251.1.
- Dihydroneopterin <-> 6-hydroxymethyl dihydropterin + Glycolaldehyde in the cytosol. Dihydroneopterin aldolase reversible (EC 4.1.2.25), encoded by WP_052221994.1.
- 6-hydroxymethyl dihydropterin + ATP -> 6-hydroxymethyl-dihydropterin pyrophosphate + AMP + H+ in the cytosol. 6-hydroxymethyl-dihydropterin pyrophosphokinase (EC 2.7.6.3), no gene assigned.
- GTP + 3 H2O -> 2,5-Diamino-6-(ribosylamino)-4-(3H)-pyrimidinone 5'-phosphate + Formate + 2 H+ + Diphosphate in the cytosol. GTP cyclohydrolase II (25drapp) (EC 3.5.4.25), encoded by WP_052222182.1.
- 2,5-Diamino-6-(ribosylamino)-4-(3H)-pyrimidinone 5'-phosphate + H+ + H2O -> 5-Amino-6-(5'-phosphoribosylamino)uracil + Ammonium in the cytosol. Diaminohydroxyphosphoribosylaminopryrimidine deaminase (25drapp) (EC 3.5.4.26), no gene assigned.
- 5-Amino-6-(5'-phosphoribosylamino)uracil + H+ + NADPH -> 5-Amino-6-(5'-phosphoribitylamino)uracil + NADP+ in the cytosol. 5-amino-6-(5-phosphoribosylamino)uracil reductase (EC 1.1.1.193), encoded by WP_052222184.1.
- 5-Amino-6-(5'-phosphoribitylamino)uracil + H2O -> 4-(1-D-Ribitylamino)-5-aminouracil + Phosphate in the cytosol. Pyrimidine phosphatase (EC 3.1.3.-), no gene assigned.
- ATP + GTP -> AMP + Guanosine 3'-diphosphate 5'-triphosphate + H+ in the cytosol. GTP diphosphokinase (EC 2.7.6.5), encoded by WP_052220255.1 or WP_052220508.1.
- Guanosine 3'-diphosphate 5'-triphosphate + H2O -> GTP + Diphosphate in the cytosol. Guanosine 3'-diphosphate 5'-triphosphate 3'-diphosphatase (EC 3.1.7.2), no gene assigned.
- 4-Amino-5-hydroxymethyl-2-methylpyrimidine + ATP -> 4-Amino-2-methyl-5-phosphomethylpyrimidine + ADP + H+ in the cytosol. Hydroxymethylpyrimidine kinase (ATP) (EC 2.7.1.49), encoded by WP_052219801.1.
- 3-Methyl-2-oxobutanoate + H2O + 5,10-Methylenetetrahydrofolate -> 2-Dehydropantoate + 5,6,7,8-Tetrahydrofolate in the cytosol. 3-methyl-2-oxobutanoate hydroxymethyltransferase (EC 2.1.2.11), encoded by WP_052221564.1.
- 2-Dehydropantoate + H+ + NADPH -> NADP+ + (R)-Pantoate in the cytosol. 2-dehydropantoate 2-reductase (EC 1.1.1.169), encoded by WP_052220950.1 or WP_052221133.1.
- H2O + NAD+ -> AMP + 2 H+ + NMN in the cytosol. NAD diphosphatase (EC 3.6.1.9), encoded by WP_052222384.1 or WP_052222608.1.
- ATP + H+ + NMN -> NAD+ + Diphosphate in the cytosol. Nicotinamide-nucleotide adenylyltransferase (EC 2.7.7.18), no gene assigned.
- ATP + NAD+ -> ADP + H+ + NADP+ in the cytosol. NAD kinase (EC 2.7.1.23), encoded by WP_052220118.1.
- ATP + Deamino-NAD+ + Ammonium -> AMP + H+ + NAD+ + Diphosphate in the cytosol. NAD synthase (nh3) (EC 6.3.1.5), encoded by WP_052220016.1.

Genes: WP_052220848.1, WP_052221268.1, WP_052220656.1, WP_052222825.1, WP_052222823.1, WP_052222824.1, WP_052221446.1, WP_052221790.1, WP_082204391.1, WP_052221785.1, WP_052222184.1, WP_052221563.1, WP_052221712.1, WP_052221713.1, WP_052220416.1, WP_052219921.1, WP_052222737.1, WP_052221714.1, WP_052221715.1, WP_052222182.1, WP_052221356.1, WP_052221032.1, WP_052222973.1, WP_052222974.1, WP_052222942.1, WP_052221994.1, WP_052220904.1, WP_052220309.1, WP_052221154.1, WP_052220094.1, WP_052220447.1, WP_052220784.1, WP_052222251.1, WP_052222888.1, WP_052221028.1, WP_052220950.1, WP_052221133.1, WP_052220057.1, WP_052220120.1, WP_052220067.1, WP_052222392.1, WP_052220424.1, WP_082204352.1, WP_052219686.1, WP_052220414.1, WP_052222419.1, WP_052220255.1, WP_052220508.1, WP_052220574.1, WP_052219801.1, WP_052220645.1, WP_082204443.1, WP_052220058.1, WP_052222925.1, WP_052221544.1, WP_052221718.1, WP_052221564.1, WP_052221711.1, WP_052221716.1, WP_052219855.1, WP_052221719.1, WP_052222384.1, WP_052222608.1, WP_052220118.1, WP_052220016.1, WP_052222914.1, WP_052221599.1, WP_082204467.1, WP_052220480.1, WP_052222920.1, WP_052221826.1, WP_052222289.1, WP_052220425.1, WP_052220687.1, WP_052220704.1, WP_052222869.1, WP_052222181.1, WP_052220427.1, WP_052221867.1, WP_052222817.1, WP_052222819.1, WP_052221058.1, WP_052222745.1, WP_052222603.1, WP_052219803.1, WP_052222820.1, WP_052220054.1, WP_052221740.1, WP_052220426.1